# Predicted complex COL9A2-COL9A3-COLGALT2-DOK1 and others
Organism: Homo sapiens
Complex Portal accession: CPX-17262

Components:
- COL9A3 (Collagen alpha-3(IX) chain, UniProt Q14050)
- COL9A2 (Collagen alpha-2(IX) chain, UniProt Q14055)
- COLGALT2 (Procollagen galactosyltransferase 2, UniProt Q8IYK4)
- DOK1 (Docking protein 1, UniProt Q99704)
- VPS33B (Vacuolar protein sorting-associated protein 33B, UniProt Q9H267)
- VIPAS39 (Spermatogenesis-defective protein 39 homolog, UniProt Q9H9C1)

hu.MAP: huMAP3_15305.1
Evidence: machine learning method evidence used in automatic assertion (ECO:0008004)